Multi-process regulation > Programmed Cell Death (PCD) system > PCD regulatory factor (ILP)
Beta vulgaris, MapMan bin assignment (PLAZA 5.0)

Identifier: 27.2.10
Parent bin: Multi-process regulation > Programmed Cell Death (PCD) system

Genes assigned to this bin (2):
- EL10Ac4g08514
- EL10Ac5g11237
